MapMan bin: Nucleotide metabolism > purines > catabolism > guanosine deaminase (GSDA)
Species: Marchantia polymorpha
Database: MapMan bin assignment (PLAZA 5.0)
Identifier: 6.1.5.2
Parent bin: Nucleotide metabolism > purines > catabolism

Genes assigned to this bin (1):
- Mapoly0083s0045
